GDP-L-fucose biosynthesis via de novo pathway in Callipepla squamata

Class: Nucleotide-sugar biosynthesis. Proteins placed by automatic annotation (unreviewed entries).

Other members. Genes: ASZ78_006144 (A0A226MZP4), ASZ78_006000 (A0A226NJ14)
